A KEGG organism pathway
Organism: Caulobacter flavus (Prokaryotes > Bacteria > Alphaproteobacteria > Caulobacter)
Derived from the reference map by orthology, which does not show that the pathway is active here.

[Reactions]
Homogentisate => 4-Maleylacetoacetate. Homogentisate + Oxygen <=> 4-Maleylacetoacetate (R02519, EC 1.13.11.5). Catalysed by homogentisate 1,2-dioxygenase: C1707_13375.
4-Maleylacetoacetate <=> 4-Fumarylacetoacetate (R03181, EC 5.2.1.2). Catalysed by maleylacetoacetate isomerase: maiA (C1707_05335), maiA (C1707_18675).
4-Fumarylacetoacetate => Fumarate + Acetoacetate. Acetoacetate + Fumarate <=> 4-Fumarylacetoacetate + H2O (R01364, EC 3.7.1.2). Catalysed by fumarylacetoacetate (FAA) hydrolase: C1707_13380.
Acrylamide => Acrylic acid. Acrylic acid + Ammonia <=> Acrylamide + H2O (R05551, EC 3.5.1.4). Catalysed by amidase: C1707_12975.
Phenylacetaldehyde => Phenylacetic acid. Phenylacetaldehyde + NAD+ + H2O <=> Phenylacetic acid + NADH + H+ (R02536, EC 1.2.1.39). Catalysed by phenylacetaldehyde dehydrogenase: C1707_20565, C1707_20575.
2-Phenylacetamide => Phenylacetic acid. 2-Phenylacetamide + H2O <=> Phenylacetic acid + Ammonia (R02540, EC 3.5.1.4). Catalysed by amidase: C1707_12975.

Name of this pathway: Styrene degradation - Caulobacter flavus
KEGG pathway cfh00643
Class: Metabolism > Xenobiotics biodegradation and metabolism
